Biotin biosynthesis in Cytobacillus depressus

Class: Cofactor biosynthesis. Proteins placed by automatic annotation (unreviewed entries).

Sub-pathway: biotin from 7,8-diaminononanoate
Step 2 of 2: biotin synthase (EC 2.8.1.6). Genes: bioB (F7731_00690, A0A6L3VBH6)
  (4R,5S)-dethiobiotin + (sulfur carrier)-SH + 2 reduced [2Fe-2S]-[ferredoxin] + 2 S-adenosyl-L-methionine = (sulfur carrier)-H + biotin + 2 5'-deoxyadenosine + 2 L-methionine + 2 oxidized [2Fe-2S]-[ferredoxin] [RHEA:22060]
